DTTP biosynthesis in Thermoclostridium caenicola

Class: Pyrimidine metabolism. Proteins placed by automatic annotation (unreviewed entries).

Member: thymidylate synthase (EC 2.1.1.45). Genes: thyA (SAMN05444373_101831, A0A1M6FNK8)
  dUMP + (6R)-5,10-methylene-5,6,7,8-tetrahydrofolate = 7,8-dihydrofolate + dTMP [RHEA:12104]
